Organism: Malus domestica
Source: MapMan bin assignment (PLAZA 5.0)

Genes assigned to this bin (2):
- MD16G1003800
- MD13G1003600

MapMan bin: Cytoskeleton organisation > actin and tubulin folding > Prefoldin co-chaperone complex > component PFD5
Identifier: 20.3.2.5
Parent bin: Cytoskeleton organisation > actin and tubulin folding > Prefoldin co-chaperone complex
